EMBL GEMs Thermosipho affectus ik275mar: Nitrogen metabolism
Organism: Thermosipho affectus ik275mar
4 reactions and 5 genes.
The model file names no subsystems; reactions are grouped by the subsystem or pathway that their identifiers have in BiGG, VMH, KEGG or MetaCyc, so a group may be only a fragment of its pathway.

1. Allantoinase (ALLTN), EC 3.5.2.5
   Allantoin + H2O => Allantoate + H+  (cytosol)
   Genes: WP_075665357.1 or WP_077198057.1 or WP_077198391.1

2. Carbamate kinase (CBMKr), EC 2.7.2.2
   ATP + CO2 + Ammonium <=> ADP + Carbamoyl phosphate + 2 H+  (cytosol)
   Genes: WP_077197795.1

3. GLYCL 2 (GLYCL_2), EC 2.1.2.10
   CO2 + 5,10-Methylenetetrahydrofolate + NADH + Ammonium => Glycine + NAD+ + 5,6,7,8-Tetrahydrofolate  (cytosol)
   Genes: WP_077197776.1

4. Ureidoglycolate hydrolase (UGLYCH), EC 3.5.3.19
   2 H+ + H2O + (-)-Ureidoglycolate => CO2 + Glyoxylate + 2 Ammonium  (cytosol)